Glycine, serine, alanine, and threonine metabolism in Chryseobacterium scophthalmum DSM 16779
Subsystem of EMBL GEMs Chryseobacterium scophthalmum DSM 16779, a genome-scale metabolic model of Chryseobacterium scophthalmum DSM 16779. It holds 3 reactions and 3 genes.
The model file names no subsystems; reactions are grouped by the subsystem or pathway that their identifiers have in BiGG, VMH, KEGG or MetaCyc, so a group may be only a fragment of its pathway.

- L-2-Amino-3-oxobutanoate + CoA -> Acetyl-CoA + Glycine in the cytosol. Glycine C acetyltransferase  irreversible (EC 2.3.1.37), encoded by WP_074231656.1.
- L-Allo-threonine -> Acetaldehyde + Glycine in the cytosol. L-allo-Threonine Aldolase (EC 4.1.2.5), encoded by WP_074231360.1.
- L-Threonine -> Acetaldehyde + Glycine in the cytosol. Threonine aldolase (EC 4.1.2.5), encoded by WP_074228818.1 or WP_074231360.1.